Organism: Elaeis guineensis
Source: MapMan bin assignment (PLAZA 5.0)

Genes assigned to this bin (3):
- p5.00_sc00002_p0118
- p5.00_sc00002_p0119
- p5.00_sc00032_p0115

MapMan bin: Cell cycle organisation > DNA replication > maturation > auxiliary factor (JHS1/DNA2)
Identifier: 13.2.4.4
Parent bin: Cell cycle organisation > DNA replication > maturation
